A KEGG organism pathway
Organism: Trachymyrmex septentrionalis (Eukaryotes > Animals > Insects > Hymenoptera)
The steps and any description are KEGG's general ones. This genome's genes are matched to them by orthology.
Only part of this genome's gene assignments is listed here.

[Reaction sequence 1]
(1) Choline => Choline phosphate. ATP + Choline <=> ADP + Choline phosphate (R01021, EC 2.7.1.32). Catalysed by choline/ethanolamine kinase: 108750712.
(2) Choline phosphate => CDP-choline. CTP + Choline phosphate <=> Diphosphate + CDP-choline (R01890, EC 2.7.7.15). Catalysed by choline-phosphate cytidylyltransferase: 108750432.
(3) CDP-choline => Phosphatidylcholine. CDP-choline + 1,2-Diacyl-sn-glycerol <=> CMP + Phosphatidylcholine (R01321, EC 2.7.8.2). Catalysed by choline/ethanolamine phosphotransferase: bbc (108748368).

[Reaction sequence 2]
(1) Ethanolamine => Ethanolamine phosphate. ATP + Ethanolamine <=> ADP + Ethanolamine phosphate (R01468, EC 2.7.1.82). Catalysed by ethanolamine kinase: eas (108748474); choline/ethanolamine kinase: 108750712.
(2) Ethanolamine phosphate => CDP-ethanolamine. CTP + Ethanolamine phosphate <=> Diphosphate + CDP-ethanolamine (R02038, EC 2.7.7.14). Catalysed by ethanolamine-phosphate cytidylyltransferase: Pect (108752190).
(3) CDP-ethanolamine => Phosphatidylethanolamine. CDP-ethanolamine + 1,2-Diacyl-sn-glycerol <=> CMP + Phosphatidylethanolamine (R02057, EC 2.7.8.1). Catalysed by ethanolaminephosphotransferase: 108746921; choline/ethanolamine phosphotransferase: bbc.

[Further reactions]
Phosphatidylserine => Phosphatidylethanolamine. Phosphatidylserine <=> Phosphatidylethanolamine + CO2 (R02055, EC 4.1.1.65). Catalysed by phosphatidylserine decarboxylase: Pisd (108749230).
Choline => Acetylcholine. Acetyl-CoA + Choline <=> CoA + Acetylcholine (R01023, EC 2.3.1.6). Catalysed by choline O-acetyltransferase: ChAT (108747489).
Phosphatidylcholine => Phosphatidate. Phosphatidylcholine + H2O <=> Phosphatidate + Choline (R01310, EC 3.1.4.4). Catalysed by phospholipase D1/2: Pld (108756174); phospholipase D3/4: 108753642.
Phosphatidate => 1,2-Diacyl-sn-glycerol. Phosphatidate + H2O <=> 1,2-Diacyl-sn-glycerol + Orthophosphate (R02239, EC 3.1.3.4). Catalysed by phosphatidate phosphatase LPIN: Lpin (108754543); diacylglycerol diphosphate phosphatase / phosphatidate phosphatase: 108748292.
Phosphatidylcholine => 1-Acyl-sn-glycero-3-phosphocholine. Phosphatidylcholine + H2O <=> 1-Acyl-sn-glycero-3-phosphocholine + Fatty acid (R01315, EC 3.1.1.4). Catalysed by secretory phospholipase A2: 108753752; phospholipase B1, membrane-associated: 108747305; calcium-independent phospholipase A2: iPLA2-VIA (108751782).
1-Acyl-sn-glycero-3-phosphocholine => Phosphatidylcholine. Acyl-CoA + 1-Acyl-sn-glycero-3-phosphocholine <=> CoA + Phosphatidylcholine (R01318, EC 2.3.1.23). Catalysed by lysophosphatidylcholine acyltransferase / lyso-PAF acetyltransferase: LPCAT (108745750); lysophospholipid acyltransferase 5: nes (108755493).
1-Acyl-sn-glycero-3-phosphocholine => sn-Glycero-3-phosphocholine. 1-Acyl-sn-glycero-3-phosphocholine + H2O <=> sn-Glycero-3-phosphocholine + Fatty acid (R02746, EC 3.1.1.5). Catalysed by lysophospholipase III: 108751926; phospholipase B1, membrane-associated: 108747305; lysophospholipid hydrolase: sws (108751976).
sn-Glycero-3-phosphocholine => sn-Glycerol 3-phosphate + Choline. sn-Glycero-3-phosphocholine + H2O <=> Choline + sn-Glycerol 3-phosphate (R01030, EC 3.1.4.2). Catalysed by glycerophosphocholine phosphodiesterase GPCPD1: 108747793.
Glycerone phosphate => Acylglycerone phosphate. Acyl-CoA + Glycerone phosphate <=> CoA + Acylglycerone phosphate (R01013, EC 2.3.1.42). Catalysed by glyceronephosphate O-acyltransferase: Dhap-at (108745445).
1-Acyl-sn-glycerol 3-phosphate => Phosphatidate. Phosphatidate + CoA <=> 1-Acyl-sn-glycerol 3-phosphate + Acyl-CoA (R02241, EC 2.3.1.51). Catalysed by lysophosphatidate acyltransferase: Agpat1 (108751350); lysocardiolipin and lysophospholipid acyltransferase: 108750278; lysophospholipid acyltransferase 1/2: oys (108752073); lysophosphatidic acid acyltransferase / lysophosphatidylinositol acyltransferase: 108748642.
sn-Glycerol 3-phosphate <=> Glycerone phosphate. sn-Glycerol 3-phosphate + FAD <=> Glycerone phosphate + FADH2 (R00848, EC 1.1.5.3). Catalysed by glycerol-3-phosphate dehydrogenase: Gpo1 (108750675).
sn-Glycerol 3-phosphate => 1-Acyl-sn-glycerol 3-phosphate. sn-Glycerol 3-phosphate + Acyl-CoA <=> 1-Acyl-sn-glycerol 3-phosphate + CoA (R00851, EC 2.3.1.15). Catalysed by glycerol-3-phosphate O-acyltransferase 1/2: mino (108753731).
Phosphatidylcholine => Phosphatidylserine. Phosphatidylcholine + L-Serine <=> Phosphatidylserine + Choline (R07377). Catalysed by phosphatidylserine synthase 1: l(3)77CDf (108753671).
2-Acyl-sn-glycero-3-phosphocholine => sn-Glycero-3-phosphocholine. 2-Acyl-sn-glycero-3-phosphocholine + H2O <=> sn-Glycero-3-phosphocholine + Fatty acid (R02747, EC 3.1.1.5). Catalysed by lysophospholipase II: Apt1 (108748625); phospholipase B1, membrane-associated: 108747305; lysophospholipid hydrolase: sws.
Phosphatidylethanolamine => Phosphatidate. Phosphatidylethanolamine + H2O <=> Ethanolamine + Phosphatidate (R02051, EC 3.1.4.4). Catalysed by phospholipase D1/2: Pld; phospholipase D3/4: 108753642.
Phosphatidylethanolamine => Ethanolamine phosphate + 1,2-Diacyl-sn-glycerol. Phosphatidylethanolamine + H2O <=> 1,2-Diacyl-sn-glycerol + Ethanolamine phosphate (R02052, EC 3.1.4.62). Catalysed by sphingomyelin synthase / ceramide phosphoethanolamine synthase / phosphatidylethanolamine phospholipase C: 108748762; ceramide phosphoethanolamine synthase / phosphatidylethanolamine phospholipase C: SMSr (108755056).
Ethanolamine phosphate => Acetaldehyde. Ethanolamine phosphate + H2O <=> Acetaldehyde + Ammonia + Orthophosphate (R00748, EC 4.2.3.2). Catalysed by ethanolamine-phosphate phospho-lyase: 108756920.
Phosphatidylethanolamine => 1-Acyl-sn-glycero-3-phosphoethanolamine. Phosphatidylethanolamine + H2O <=> 1-Acyl-sn-glycero-3-phosphoethanolamine + Fatty acid (R02053, EC 3.1.1.4). Catalysed by secretory phospholipase A2: 108753752; phospholipase B1, membrane-associated: 108747305; calcium-independent phospholipase A2: iPLA2-VIA.
1-Acyl-sn-glycero-3-phosphoethanolamine => sn-Glycero-3-phosphoethanolamine. 1-Acyl-sn-glycero-3-phosphoethanolamine + H2O <=> Fatty acid + sn-Glycero-3-phosphoethanolamine (R03416, EC 3.1.1.5). Catalysed by phospholipase B1, membrane-associated: 108747305; lysophospholipid hydrolase: sws.
sn-Glycero-3-phosphoethanolamine => Ethanolamine + sn-Glycerol 3-phosphate. sn-Glycero-3-phosphoethanolamine + H2O <=> Ethanolamine + sn-Glycerol 3-phosphate (R01470, EC 3.1.4.2). Catalysed by glycerophosphocholine phosphodiesterase GPCPD1: 108747793.
1-Acyl-sn-glycero-3-phosphoethanolamine => Phosphatidylethanolamine. Phosphatidylethanolamine + CoA <=> 1-Acyl-sn-glycero-3-phosphoethanolamine + Acyl-CoA (R04480, EC 2.3.1.23). Catalysed by lysophospholipid acyltransferase 5: nes; lysophospholipid acyltransferase 1/2: oys.
2-Acyl-sn-glycero-3-phosphoethanolamine => sn-Glycero-3-phosphoethanolamine. 2-Acyl-sn-glycero-3-phosphoethanolamine + H2O <=> Fatty acid + sn-Glycero-3-phosphoethanolamine (R03417, EC 3.1.1.5). Catalysed by lysophospholipase II: Apt1; phospholipase B1, membrane-associated: 108747305; lysophospholipid hydrolase: sws.
CDP-diacylglycerol => Phosphatidylglycerophosphate. CDP-diacylglycerol + sn-Glycerol 3-phosphate <=> CMP + Phosphatidylglycerophosphate (R01801, EC 2.7.8.5). Catalysed by CDP-diacylglycerol---glycerol-3-phosphate 3-phosphatidyltransferase: PGS1 (108750242).
CDP-diacylglycerol + Phosphatidylglycerol => Cardiolipin. Phosphatidylglycerol + CDP-diacylglycerol <=> Cardiolipin + CMP (R02030, EC 2.7.8.41). Catalysed by cardiolipin synthase (CMP-forming): CLS (108757066).
Monolysocardiolipin => Cardiolipin. Acyl-CoA + Monolysocardiolipin <=> CoA + Cardiolipin (R09037, EC 2.3.1.-). Catalysed by monolysocardiolipin acyltransferase: Taz (108747992); lysocardiolipin and lysophospholipid acyltransferase: 108750278.
CDP-diacylglycerol => 1-Phosphatidyl-D-myo-inositol. CDP-diacylglycerol + myo-Inositol <=> CMP + 1-Phosphatidyl-D-myo-inositol (R01802, EC 2.7.8.11). Catalysed by CDP-diacylglycerol--inositol 3-phosphatidyltransferase: Pis (108751611).
1-Acylglycerophosphoinositol => 1-Phosphatidyl-D-myo-inositol. Acyl-CoA + 1-Acylglycerophosphoinositol <=> CoA + 1-Phosphatidyl-D-myo-inositol (R09034, EC 2.3.1.-). Catalysed by lysocardiolipin and lysophospholipid acyltransferase: 108750278; lysophospholipid acyltransferase 7: frj (108753814); lysophosphatidic acid acyltransferase / lysophosphatidylinositol acyltransferase: 108748642.
1-Acyl-sn-glycero-3-phosphoserine => Phosphatidylserine. Acyl-CoA + 1-Acyl-sn-glycero-3-phosphoserine <=> CoA + Phosphatidylserine (R09035, EC 2.3.1.-). Catalysed by lysophospholipid acyltransferase 5: nes; lysophospholipid acyltransferase 1/2: oys.
1-Acyl-sn-glycero-3-phosphoglycerol => Phosphatidylglycerol. Acyl-CoA + 1-Acyl-sn-glycero-3-phosphoglycerol <=> CoA + Phosphatidylglycerol (R09036, EC 2.3.1.-). Catalysed by lysophosphatidylcholine acyltransferase / lyso-PAF acetyltransferase: LPCAT; lysocardiolipin and lysophospholipid acyltransferase: 108750278; lysophosphatidylglycerol acyltransferase 1: 108753829.

This pathway is Glycerophospholipid metabolism - Trachymyrmex septentrionalis.
KEGG pathway tsep00564
Class: Metabolism > Lipid metabolism

[Modules complete in this genome]
Phosphatidylcholine (PC) biosynthesis, choline => PC (M00090)
Phosphatidylethanolamine (PE) biosynthesis, ethanolamine => PE (M00092)
